# Methylmalonate-semialdehyde dehydrogenase [acylating], mitochondrial (Probable methylmalonate-semialdehyde dehydrogenase [acylating], mitochondrial, alh-8, UniProt P52713)

Organism: Caenorhabditis elegans
EC: 1.2.1.18; 1.2.1.27
Copies in the complex: 4

## Reactions catalysed
Malonic semialdehyde + Coenzyme A + NAD => Acetyl-CoA + Carbon dioxide + NADH
(S)-Methylmalonic acid semialdehyde + Water + NAD + Coenzyme A => Propionyl-CoA + NADH + Hydrogen carbonate

## Function
Plays a role in valine and pyrimidine metabolism. Binds fatty acyl-CoA (By similarity).